# Amino acid metabolism > degradation > branched-chain amino acid > branched-chain alpha-keto acid dehydrogenase complex > lipoamide acyltransferase component E2

Organism: Lolium perenne
Source: MapMan bin assignment (PLAZA 5.0)

Genes assigned to this bin (1):
- V3.Lp_chr3_0G11152

Identifier: 4.2.7.2.2
Parent bin: Amino acid metabolism > degradation > branched-chain amino acid > branched-chain alpha-keto acid dehydrogenase complex
